A KEGG organism pathway
Organism: Bradyrhizobium cosmicum (Prokaryotes > Bacteria > Alphaproteobacteria > Bradyrhizobium)
Derived from the reference map by orthology, which does not show that the pathway is active here.

## Reaction sequence 1 (genes listed for only part of it)
1) L-Glutamate => 4-Aminobutanoate. Reaction R00261. No gene is listed for this step.
2) 4-Aminobutanoate <=> Succinate semialdehyde. 4-Aminobutanoate + Pyruvate <=> Succinate semialdehyde + L-Alanine (R10178, EC 2.6.1.96). Catalysed by 4-aminobutyrate---pyruvate transaminase: S23_41280.
3) Succinate semialdehyde => Succinate. Succinate semialdehyde + NAD+ + H2O <=> Succinate + NADH + H+ (R00713, EC 1.2.1.16). Catalysed by succinate-semialdehyde dehydrogenase / glutarate-semialdehyde dehydrogenase: S23_00210. Alternatively: Succinate semialdehyde + NADP+ + H2O <=> Succinate + NADPH + H+ (R00714, EC 1.2.1.16, 1.2.1.79). Catalysed by succinate-semialdehyde dehydrogenase / glutarate-semialdehyde dehydrogenase: S23_00210.

## Further reactions
- L-Glutamate <=> Ammonia + 2-Oxoglutarate. L-Glutamate + NADP+ + H2O <=> 2-Oxoglutarate + Ammonia + NADPH + H+ (R00248, EC 1.4.1.13). Catalysed by glutamate synthase (NADPH) large chain: gltB (S23_63100); glutamate synthase (NADPH) small chain: gltD (S23_63110).
- L-Glutamine + 2-Oxoglutarate => L-Glutamate. 2 L-Glutamate + NADP+ <=> L-Glutamine + 2-Oxoglutarate + NADPH + H+ (R00114, EC 1.4.1.13). Catalysed by glutamate synthase (NADPH) large chain: gltB; glutamate synthase (NADPH) small chain: gltD.
- L-Glutamate => L-Glutamine. ATP + L-Glutamate + Ammonia <=> ADP + Orthophosphate + L-Glutamine (R00253, EC 6.3.1.2). Catalysed by glutamine synthetase: glnII (S23_40870), glnA (S23_32330), S23_67450.
- L-Glutamine => Ammonia + L-Glutamate. L-Glutamine + H2O <=> L-Glutamate + Ammonia (R00256, EC 3.5.1.2, 6.3.5.5). Catalysed by glutaminase: S23_43030, S23_33740; carbamoyl-phosphate synthase large subunit: carB (S23_59800); carbamoyl-phosphate synthase small subunit: carA (S23_59720); phosphoribosylformylglycinamidine synthase subunit PurQ / glutaminase: purQ (S23_25230).
- L-Glutamine => Carbamoyl phosphate. 2 ATP + L-Glutamine + HCO3- + H2O <=> 2 ADP + Orthophosphate + L-Glutamate + Carbamoyl phosphate (R00575, EC 6.3.5.5). Catalysed by carbamoyl-phosphate synthase large subunit: carB; carbamoyl-phosphate synthase small subunit: carA.
- L-Glutamine => D-Glucosamine 6-phosphate. L-Glutamine + D-Fructose 6-phosphate <=> L-Glutamate + D-Glucosamine 6-phosphate (R00768, EC 2.6.1.16). Catalysed by glutamine---fructose-6-phosphate transaminase (isomerizing): glmS (S23_35090).
- L-Glutamine => 5-Phosphoribosylamine. 5-Phosphoribosylamine + Diphosphate + L-Glutamate <=> L-Glutamine + 5-Phospho-alpha-D-ribose 1-diphosphate + H2O (R01072, EC 2.4.2.14). Catalysed by amidophosphoribosyltransferase: purF (S23_42050).
- (S)-1-Pyrroline-5-carboxylate <=> L-Glutamate. (S)-1-Pyrroline-5-carboxylate + NAD+ + 2 H2O <=> L-Glutamate + NADH + H+ (R00707, EC 1.2.1.88). Catalysed by RHH-type transcriptional regulator, proline utilization regulon repressor / proline dehydrogenase / delta 1-pyrroline-5-carboxylate dehydrogenase: putA (S23_58850).
- (S)-1-Pyrroline-5-carboxylate <=> L-Glutamate. (S)-1-Pyrroline-5-carboxylate + NADP+ + 2 H2O <=> L-Glutamate + NADPH + H+ (R00708, EC 1.2.1.88). Catalysed by RHH-type transcriptional regulator, proline utilization regulon repressor / proline dehydrogenase / delta 1-pyrroline-5-carboxylate dehydrogenase: putA.
- L-Alanine => Pyruvate. L-Alanine + Glyoxylate <=> Pyruvate + Glycine (R00369, EC 2.6.1.44). Catalysed by alanine-glyoxylate transaminase / serine-glyoxylate transaminase / serine-pyruvate transaminase: S23_04630, S23_22310.
- L-Aspartate <=> Oxaloacetate. L-Aspartate + 2-Oxoglutarate <=> Oxaloacetate + L-Glutamate (R00355, EC 2.6.1.1). Catalysed by aspartate aminotransferase: S23_14620, aatA (S23_60300).
- L-Aspartate => Oxaloacetate. L-Aspartate + H2O + Oxygen <=> Oxaloacetate + Ammonia + Hydrogen peroxide (R00357, EC 1.4.3.16). Catalysed by L-aspartate oxidase: nadB (S23_54410).
- L-Aspartate => L-Alanine. L-Aspartate <=> L-Alanine + CO2 (R00397, EC 4.1.1.12). Catalysed by aspartate 4-decarboxylase: S23_35870.
- L-Aspartate => Fumarate. L-Aspartate <=> Fumarate + Ammonia (R00490, EC 4.3.1.1). Catalysed by aspartate ammonia-lyase: aspA (S23_64740).
- L-Aspartate => N6-(1,2-Dicarboxyethyl)-AMP. GTP + IMP + L-Aspartate <=> GDP + Orthophosphate + N6-(1,2-Dicarboxyethyl)-AMP (R01135, EC 6.3.4.4). Catalysed by adenylosuccinate synthase: purA (S23_12690).
- N6-(1,2-Dicarboxyethyl)-AMP => Fumarate. N6-(1,2-Dicarboxyethyl)-AMP <=> Fumarate + AMP (R01083, EC 4.3.2.2). Catalysed by adenylosuccinate lyase: purB (S23_25620).
- L-Aspartate => N-Carbamoyl-L-aspartate. Carbamoyl phosphate + L-Aspartate <=> Orthophosphate + N-Carbamoyl-L-aspartate (R01397, EC 2.1.3.2). Catalysed by aspartate carbamoyltransferase catalytic subunit: pyrB (S23_31190).
- L-Aspartate => N-(L-Arginino)succinate. ATP + L-Citrulline + L-Aspartate <=> AMP + Diphosphate + N-(L-Arginino)succinate (R01954, EC 6.3.4.5). Catalysed by argininosuccinate synthase: argG (S23_03100).
- N-(L-Arginino)succinate => Fumarate. N-(L-Arginino)succinate <=> Fumarate + L-Arginine (R01086, EC 4.3.2.1). Catalysed by argininosuccinate lyase: argH (S23_64120).

This pathway is Alanine, aspartate and glutamate metabolism - Bradyrhizobium cosmicum.
KEGG pathway brs00250
Class: Metabolism > Amino acid metabolism
